# Amino acid metabolism > biosynthesis > shikimate family > shikimate pathway

Organism: Utricularia gibba
Source: MapMan bin assignment (PLAZA 5.0)

Amino acid metabolism > biosynthesis > shikimate family > shikimate pathway > 3-deoxy-D-arabino-heptulosonate 7-phosphate (DAHP) synthase (4):
unitig_0.g1900 unitig_578.g16191 unitig_747.g21241 unitig_8.g4841

Amino acid metabolism > biosynthesis > shikimate family > shikimate pathway > 3-dehydroquinate synthase (2):
unitig_699.g19702, unitig_699.g19703

Amino acid metabolism > biosynthesis > shikimate family > shikimate pathway > 3-dehydroquinate dehydratase and shikimate dehydrogenase (2):
- unitig_37.g13012
- unitig_37.g13013

Amino acid metabolism > biosynthesis > shikimate family > shikimate pathway > shikimate kinase (1):
- unitig_37.g12043

Amino acid metabolism > biosynthesis > shikimate family > shikimate pathway > 5-enolpyruvyl-shikimate 3-phosphate (EPSP) synthase (3):
- unitig_76.g29084
- unitig_26.g8900
- unitig_749.g14378

Amino acid metabolism > biosynthesis > shikimate family > shikimate pathway > chorismate synthase (2):
- unitig_899.g14441
- unitig_736.g22517

Identifier: 4.1.5.1
Parent bin: Amino acid metabolism > biosynthesis > shikimate family
Child terms with annotated genes: Amino acid metabolism > biosynthesis > shikimate family > shikimate pathway > 3-deoxy-D-arabino-heptulosonate 7-phosphate (DAHP) synthase (4); Amino acid metabolism > biosynthesis > shikimate family > shikimate pathway > 3-dehydroquinate synthase (2); Amino acid metabolism > biosynthesis > shikimate family > shikimate pathway > 3-dehydroquinate dehydratase and shikimate dehydrogenase (2); Amino acid metabolism > biosynthesis > shikimate family > shikimate pathway > shikimate kinase (1); Amino acid metabolism > biosynthesis > shikimate family > shikimate pathway > 5-enolpyruvyl-shikimate 3-phosphate (EPSP) synthase (3); Amino acid metabolism > biosynthesis > shikimate family > shikimate pathway > chorismate synthase (2)
